Organism: Methylomonas koyamae. Proteins placed by automatic annotation (unreviewed entries).

Sub-pathway: 2-amino-4-hydroxy-6-hydroxymethyl-7,8-dihydropteridine diphosphate from 7,8-dihydroneopterin triphosphate
Step 3 of 4: dihydroneopterin aldolase (EC 4.1.2.25); 7,8-dihydroneopterin epimerase (EC 5.1.99.8). Genes: A1355_15845 (A0A177N0S3)
  7,8-dihydroneopterin = 6-hydroxymethyl-7,8-dihydropterin + glycolaldehyde [RHEA:10540]
  7,8-dihydroneopterin = 7,8-dihydromonapterin [RHEA:45328]

Sub-pathway: 7,8-dihydrofolate from 2-amino-4-hydroxy-6-hydroxymethyl-7,8-dihydropteridine diphosphate and 4-aminobenzoate
Step 1 of 2: dihydropteroate synthase (EC 2.5.1.15). Genes: A1355_09500 (A0A177NFE7)
  (7,8-dihydropterin-6-yl)methyl diphosphate + 4-aminobenzoate = 7,8-dihydropteroate + diphosphate [RHEA:19949]
Step 2 of 2: tetrahydrofolate synthase (EC 6.3.2.17); dihydrofolate synthase (EC 6.3.2.12). Genes: A1355_22395 (A0A177NYN7)
  (6S)-5,6,7,8-tetrahydrofolyl-(gamma-L-Glu)(n) + L-glutamate + ATP = (6S)-5,6,7,8-tetrahydrofolyl-(gamma-L-Glu)(n+1) + ADP + phosphate + H(+) [RHEA:10580]
  7,8-dihydropteroate + L-glutamate + ATP = 7,8-dihydrofolate + ADP + phosphate + H(+) [RHEA:23584]
  (6R)-5,10-methylenetetrahydrofolyl-(gamma-L-Glu)(n) + L-glutamate + ATP = (6R)-5,10-methylenetetrahydrofolyl-(gamma-L-Glu)(n+1) + ADP + phosphate + H(+) [RHEA:51912]
  10-formyltetrahydrofolyl-(gamma-L-Glu)(n) + L-glutamate + ATP = 10-formyltetrahydrofolyl-(gamma-L-Glu)(n+1) + ADP + phosphate + H(+) [RHEA:51904]

Sub-pathway: 5,6,7,8-tetrahydrofolate from 7,8-dihydrofolate
Step 1 of 1: dihydrofolate reductase (EC 1.5.1.3). Genes: A1355_20390 (A0A177P330)
  (6S)-5,6,7,8-tetrahydrofolate + NADP(+) = 7,8-dihydrofolate + NADPH + H(+) [RHEA:15009]

Not placed at a step:
Other members. Genes: A1355_15850 (A0A177N321), A1355_02400 (A0A177NXV7)

Pathway: tetrahydrofolate biosynthesis (cofactor biosynthesis) in Methylomonas koyamae.
